Organism: Capsicum annuum
Source: MapMan bin assignment (PLAZA 5.0)

Component (1):
CAN.G134.45

Component (1):
CAN.G1363.6

MapMan bin: External stimuli response > symbiont > symbiosis signalling pathway > CCaMK-IPD3 kinase complex
Identifier: 26.10.1.5
Parent bin: External stimuli response > symbiont > symbiosis signalling pathway
Child terms with annotated genes: External stimuli response > symbiont > symbiosis signalling pathway > CCaMK-IPD3 kinase complex > component CCaMK (1); External stimuli response > symbiont > symbiosis signalling pathway > CCaMK-IPD3 kinase complex > component IPD3/CYCLOPS (1)
